Cellular processes

Organism: Triticum aestivum
Source: Plant Reactome R-TAE-2894886; GO: cellular process (GO:0009987)

Inferred computationally, by protein orthology, from the curated rice pathway; names of forms and residue numbers follow that pathway's proteins.

Child pathways:
- Cell cycle

Members (sub-pathways included) (181): LOC100137000, LOC123038775, LOC123040940, LOC123043135, LOC123045196, LOC123046277, LOC123046668, LOC123051041, LOC123053869, LOC123054412, LOC123054533, LOC123058675, LOC123060052, LOC123060456, LOC123060609, LOC123061267, LOC123061857, LOC123062640, LOC123062734, LOC123062933, LOC123063859, LOC123065100, LOC123065596, LOC123067312, LOC123068998, LOC123069162, LOC123069799, LOC123071042, LOC123071045, LOC123071555, LOC123071800, LOC123074864, LOC123078336, LOC123078959, LOC123078985, LOC123079889, LOC123080121, LOC123081516, LOC123085080, LOC123085899, LOC123086414, LOC123086938, LOC123091635, LOC123093423, LOC123093569, LOC123096046, LOC123096285, LOC123096536, LOC123097360, LOC123098249, LOC123098701, LOC123098837, LOC123102977, LOC123103123, LOC123103288, LOC123103652, LOC123103849, LOC123104029, LOC123105099, LOC123105353, LOC123105753, LOC123105874, LOC123107179, LOC123110760, LOC123111058, LOC123111083, LOC123111314, LOC123111479, LOC123112258, LOC123112259, LOC123112740, LOC123113618, LOC123116220, LOC123116378, LOC123117008, LOC123119761, LOC123120069, LOC123120121, LOC123120417, LOC123120659, LOC123121432, LOC123121776, LOC123121777, LOC123122395, LOC123123140, LOC123128495, LOC123128871, LOC123129156, LOC123135954, LOC123136958, LOC123137255, LOC123138367, LOC123139149, LOC123139393, LOC123140070, LOC123141284, LOC123142727, LOC123144532, LOC123144884, LOC123146016, LOC123146332, LOC123148292, LOC123148899, LOC123148975, LOC123150174, LOC123152064, LOC123152116, LOC123156523, LOC123160252, LOC123162978, LOC123165294, LOC123166553, LOC123167329, LOC123170123, LOC123170452, LOC123180384, LOC123181010, LOC123181261, LOC123182365, LOC123182714, LOC123182819, LOC123184954, LOC123186978, LOC123186983, LOC123189051, LOC123190382, LOC123190781, LOC543229, LOC543455, TraesCS1A02G129400, TraesCS1A02G172100, TraesCS1B02G040800, TraesCS1B02G168900, TraesCS1B02G184700, TraesCS1B02G274600, TraesCS1D02G125300, TraesCS1D02G264100, TraesCS2A02G031800, TraesCS2A02G401300, TraesCS2B02G043500, TraesCS2B02G300400, TraesCS2B02G458200, TraesCS2D02G023500, TraesCS2D02G031400, TraesCS2D02G282000, TraesCS3A02G268500, TraesCS3B02G298900, TraesCS3B02G400900, TraesCS3B02G412700, TraesCS3D02G120300, TraesCS3D02G362000, TraesCS3D02G373200, TraesCS4A02G220100, TraesCS4B02G067900, TraesCS4B02G162200, TraesCS4B02G246900, TraesCS4D02G332500, TraesCS5A02G306800, TraesCS5A02G331000, TraesCS5B02G125100, TraesCS5B02G199100, TraesCS5B02G331400, TraesCS5D02G230600, TraesCS5D02G313800, TraesCS5D02G406700, TraesCS6A02G096100, TraesCS6A02G195500, TraesCS6A02G321400, TraesCS6A02G360600, TraesCS6B02G124500, TraesCS6B02G353100, TraesCS6D02G087200, TraesCS6D02G301100, TraesCS6D02G302200, TraesCS6D02G344100, TraesCS7A02G432800, TraesCS7B02G055600, TraesCS7B02G333100, TraesCS7D02G153500, TraesCS7D02G215600, TraesCSU02G005900